Biotin biosynthesis in Granulicella pectinivorans

Class: Cofactor biosynthesis. Proteins placed by automatic annotation (unreviewed entries).

Member: 8-amino-7-oxononanoate synthase (EC 2.3.1.47). Genes: SAMN05421771_0589 (A0A1I6LE49)
  6-carboxyhexanoyl-[ACP] + L-alanine + H(+) = (8S)-8-amino-7-oxononanoate + holo-[ACP] + CO2 [RHEA:42288]
